Urate degradation in Furnarius figulus

Class: Purine metabolism. Proteins placed by automatic annotation (unreviewed entries).

Sub-pathway: (S)-allantoin from urate
Step 1 of 3: factor independent urate hydroxylase (EC 1.7.3.3). Genes: Uox (FURFIG_R12752, A0A7K5BCN6)
  urate + O2 + H2O = 5-hydroxyisourate + H2O2 [RHEA:21368]
